Purine nucleoside salvage in Vibrio aerogenes CECT 7868

Class: Purine metabolism. Proteins placed by automatic annotation (unreviewed entries).

Member: purine-nucleoside phosphorylase (EC 2.4.2.1). Genes: mtnP (VA7868_01089, A0A1M5XCC0)
  a purine D-ribonucleoside + phosphate = a purine nucleobase + alpha-D-ribose 1-phosphate [RHEA:19805]
